Tetrahydrofolate interconversion in Sungouiella intermedia

Class: One-carbon metabolism. Proteins placed by automatic annotation (unreviewed entries).

Member: glycine hydroxymethyltransferase (EC 2.1.2.1). Genes: SAMEA4029010_CIC11G00000003372 (A0A1L0BAS6), SAMEA4029010_CIC11G00000000960 (A0A1L0BSR1)
  (6R)-5,10-methylene-5,6,7,8-tetrahydrofolate + glycine + H2O = (6S)-5,6,7,8-tetrahydrofolate + L-serine [RHEA:15481]
Member: methylenetetrahydrofolate dehydrogenase (NADP(+)) (EC 1.5.1.5); methenyltetrahydrofolate cyclohydrolase (EC 3.5.4.9); formate--tetrahydrofolate ligase (EC 6.3.4.3). Genes: SAMEA4029010_CIC11G00000005707 (A0A1L0DW77)
  (6R)-5,10-methylene-5,6,7,8-tetrahydrofolate + NADP(+) = (6R)-5,10-methenyltetrahydrofolate + NADPH [RHEA:22812]
  (6R)-5,10-methenyltetrahydrofolate + H2O = (6R)-10-formyltetrahydrofolate + H(+) [RHEA:23700]
  (6S)-5,6,7,8-tetrahydrofolate + formate + ATP = (6R)-10-formyltetrahydrofolate + ADP + phosphate [RHEA:20221]
Member: methenyltetrahydrofolate cyclohydrolase (EC 3.5.4.9); methylenetetrahydrofolate dehydrogenase (NADP(+)) (EC 1.5.1.5); formate--tetrahydrofolate ligase (EC 6.3.4.3). Genes: SAMEA4029010_CIC11G00000004966 (A0A1L0BX74)
  (6R)-5,10-methenyltetrahydrofolate + H2O = (6R)-10-formyltetrahydrofolate + H(+) [RHEA:23700]
  (6R)-5,10-methylene-5,6,7,8-tetrahydrofolate + NADP(+) = (6R)-5,10-methenyltetrahydrofolate + NADPH [RHEA:22812]
  (6S)-5,6,7,8-tetrahydrofolate + formate + ATP = (6R)-10-formyltetrahydrofolate + ADP + phosphate [RHEA:20221]
Other members. Genes: SAMEA4029010_CIC11G00000000119 (A0A1L0C1Y4), SAMEA4029010_CIC11G00000002952 (A0A1L0GKN1)
